# Citrate cycle (TCA cycle) - Paenibacillus albicereus
KEGG pathway palr00020
Organism: Paenibacillus albicereus (Prokaryotes > Bacteria > Bacilli > Paenibacillus)
The steps and any description are KEGG's general ones. This genome's genes are matched to them by orthology.
Class: Metabolism > Carbohydrate metabolism

The citrate cycle (TCA cycle, Krebs cycle) is an important aerobic pathway for the final steps of the oxidation of carbohydrates and fatty acids. The cycle starts with acetyl-CoA, the activated form of acetate, derived from glycolysis and pyruvate oxidation for carbohydrates and from beta oxidation of fatty acids. The two-carbon acetyl group in acetyl-CoA is transferred to the four-carbon compound of oxaloacetate to form the six-carbon compound of citrate. In a series of reactions two carbons in citrate are oxidized to CO2 and the reaction pathway supplies NADH for use in the oxidative phosphorylation and other metabolic processes. The pathway also supplies important precursor metabolites including 2-oxoglutarate. At the end of the cycle the remaining four-carbon part is transformed back to oxaloacetate. According to the genome sequence data, many organisms seem to lack genes for the full cycle, but contain genes for specific segments.

## Citrate cycle (TCA cycle, Krebs cycle) (module M00009, complete in this genome)
1. Acetyl-CoA + Oxaloacetate <=> Citrate. Citrate + CoA <=> Acetyl-CoA + H2O + Oxaloacetate (R00351, EC 2.3.3.1, 2.3.3.5). Catalysed by citrate synthase: citZ (HGI30_16405).
2. Citrate <=> Isocitrate. Citrate <=> cis-Aconitate + H2O (R01325, EC 4.2.1.3). Catalysed by aconitate hydratase: acnA (HGI30_05060). Then: Isocitrate <=> cis-Aconitate + H2O (R01900, EC 4.2.1.3). Catalysed by aconitate hydratase: acnA. Alternatively: Citrate <=> Isocitrate (R01324, EC 4.2.1.3). Catalysed by aconitate hydratase: acnA.
3. Isocitrate => 2-Oxoglutarate. Isocitrate + NADP+ <=> Oxalosuccinate + NADPH + H+ (R01899, EC 1.1.1.42). Catalysed by isocitrate dehydrogenase: icd (HGI30_16400). Then: Oxalosuccinate <=> 2-Oxoglutarate + CO2 (R00268, EC 1.1.1.42). Catalysed by isocitrate dehydrogenase: icd. Alternatively: Isocitrate + NADP+ <=> 2-Oxoglutarate + CO2 + NADPH + H+ (R00267, EC 1.1.1.42). Catalysed by isocitrate dehydrogenase: icd.
4. 2-Oxoglutarate + Enzyme N6-(lipoyl)lysine => [Dihydrolipoyllysine-residue succinyltransferase] S-succinyldihydrolipoyllysine. 2-Oxoglutarate + Thiamin diphosphate <=> 3-Carboxy-1-hydroxypropyl-ThPP + CO2 (R00621, EC 1.2.4.2). Catalysed by 2-oxoglutarate dehydrogenase E1 component: HGI30_10625. Then: 3-Carboxy-1-hydroxypropyl-ThPP + Enzyme N6-(lipoyl)lysine <=> [Dihydrolipoyllysine-residue succinyltransferase] S-succinyldihydrolipoyllysine + Thiamin diphosphate (R03316, EC 1.2.4.2). Catalysed by 2-oxoglutarate dehydrogenase E1 component: HGI30_10625. Alternatively: 2-Oxoglutarate + Enzyme N6-(lipoyl)lysine <=> [Dihydrolipoyllysine-residue succinyltransferase] S-succinyldihydrolipoyllysine + CO2 (R01700, EC 1.2.4.2). Catalysed by 2-oxoglutarate dehydrogenase E1 component: HGI30_10625.
5. [Dihydrolipoyllysine-residue succinyltransferase] S-succinyldihydrolipoyllysine <=> Succinyl-CoA + Enzyme N6-(dihydrolipoyl)lysine. Succinyl-CoA + Enzyme N6-(dihydrolipoyl)lysine <=> CoA + [Dihydrolipoyllysine-residue succinyltransferase] S-succinyldihydrolipoyllysine (R02570, EC 2.3.1.61). Catalysed by 2-oxoglutarate dehydrogenase E2 component (dihydrolipoamide succinyltransferase): odhB (HGI30_10630).
6. Enzyme N6-(dihydrolipoyl)lysine <=> Enzyme N6-(lipoyl)lysine. Enzyme N6-(dihydrolipoyl)lysine + NAD+ <=> Enzyme N6-(lipoyl)lysine + NADH + H+ (R07618, EC 1.8.1.4). Catalysed by dihydrolipoyl dehydrogenase: lpdA (HGI30_09720), lpdA (HGI30_11100).
  Alternative to steps 4-5: 2-Oxoglutarate <=> Succinyl-CoA. 2 Reduced ferredoxin + Succinyl-CoA + CO2 + 2 H+ <=> 2 Oxidized ferredoxin + 2-Oxoglutarate + CoA (R01197, EC 1.2.7.11, 1.2.7.3). Catalysed by 2-oxoglutarate/2-oxoacid ferredoxin oxidoreductase subunit alpha: HGI30_12025; 2-oxoglutarate/2-oxoacid ferredoxin oxidoreductase subunit beta: HGI30_12020.
7. Succinyl-CoA <=> Succinate. ATP + Succinate + CoA <=> ADP + Orthophosphate + Succinyl-CoA (R00405, EC 6.2.1.5). Catalysed by succinyl-CoA synthetase alpha subunit: sucD (HGI30_12480); succinyl-CoA synthetase beta subunit: sucC (HGI30_12485).
8. Succinate <=> Fumarate. Quinone + Succinate <=> Hydroquinone + Fumarate (R02164, EC 1.3.5.1). Catalysed by succinate dehydrogenase flavoprotein subunit: sdhA (HGI30_17740); succinate dehydrogenase iron-sulfur subunit: sdhB (HGI30_17735); succinate dehydrogenase cytochrome b subunit: HGI30_17745.
9. Fumarate <=> (S)-Malate. (S)-Malate <=> Fumarate + H2O (R01082, EC 4.2.1.2). Catalysed by fumarate hydratase, class II: fumC (HGI30_20535).
10. (S)-Malate => Oxaloacetate. (S)-Malate + NAD+ <=> Oxaloacetate + NADH + H+ (R00342, EC 1.1.1.37). Catalysed by malate dehydrogenase: mdh (HGI30_16395). Alternatively: (S)-Malate + Quinone <=> Oxaloacetate + Hydroquinone (R00361, EC 1.1.5.4). Catalysed by malate dehydrogenase (quinone): HGI30_13450.

## Pyruvate oxidation, pyruvate => acetyl-CoA (module M00307, complete in this genome)
1. Pyruvate + Thiamin diphosphate => 2-(alpha-Hydroxyethyl)thiamine diphosphate. Pyruvate + Thiamin diphosphate <=> 2-(alpha-Hydroxyethyl)thiamine diphosphate + CO2 (R00014, EC 1.2.4.1). Catalysed by pyruvate dehydrogenase E1 component subunit alpha: pdhA (HGI30_11085); pyruvate dehydrogenase E1 component subunit beta: HGI30_11090.
2. 2-(alpha-Hydroxyethyl)thiamine diphosphate + Enzyme N6-(lipoyl)lysine <=> [Dihydrolipoyllysine-residue acetyltransferase] S-acetyldihydrolipoyllysine + Thiamin diphosphate (R03270, EC 1.2.4.1). Catalysed by pyruvate dehydrogenase E1 component subunit alpha: pdhA; pyruvate dehydrogenase E1 component subunit beta: HGI30_11090.
3. [Dihydrolipoyllysine-residue acetyltransferase] S-acetyldihydrolipoyllysine <=> Acetyl-CoA + Enzyme N6-(dihydrolipoyl)lysine. Acetyl-CoA + Enzyme N6-(dihydrolipoyl)lysine <=> CoA + [Dihydrolipoyllysine-residue acetyltransferase] S-acetyldihydrolipoyllysine (R02569, EC 2.3.1.12). Catalysed by pyruvate dehydrogenase E2 component (dihydrolipoyllysine-residue acetyltransferase): HGI30_11095.
  Alternative to steps 1-3: Pyruvate => Acetyl-CoA. Pyruvate + CoA + NAD+ <=> Acetyl-CoA + CO2 + NADH + H+ (R00209, EC 1.2.1.104). Catalysed by pyruvate dehydrogenase E1 component subunit alpha: pdhA; pyruvate dehydrogenase E1 component subunit beta: HGI30_11090; dihydrolipoyl dehydrogenase: lpdA; pyruvate dehydrogenase E2 component (dihydrolipoyllysine-residue acetyltransferase): HGI30_11095. Alternatively: 2 Reduced ferredoxin + Acetyl-CoA + CO2 + 2 H+ <=> 2 Oxidized ferredoxin + Pyruvate + CoA (R01196, EC 1.2.7.11). Catalysed by 2-oxoglutarate/2-oxoacid ferredoxin oxidoreductase subunit alpha: HGI30_12025; 2-oxoglutarate/2-oxoacid ferredoxin oxidoreductase subunit beta: HGI30_12020.
4. Enzyme N6-(dihydrolipoyl)lysine <=> Enzyme N6-(lipoyl)lysine. Reaction R07618 (lpdA), as in step 6 of module M00009.

## Compounds on the reference map, across all species
Pyruvate; Acetyl-CoA; 2-Oxoglutarate; Oxaloacetate; Succinate; Thiamin diphosphate; Phosphoenolpyruvate; Succinyl-CoA; Fumarate; (S)-Malate; Citrate; Isocitrate; cis-Aconitate; 2-(alpha-Hydroxyethyl)thiamine diphosphate; Oxalosuccinate; 3-Carboxy-1-hydroxypropyl-ThPP; Enzyme N6-(lipoyl)lysine; Enzyme N6-(dihydrolipoyl)lysine; [Dihydrolipoyllysine-residue succinyltransferase] S-succinyldihydrolipoyllysine; [Dihydrolipoyllysine-residue acetyltransferase] S-acetyldihydrolipoyllysine

## Modules complete in this genome
  Citrate cycle, first carbon oxidation, oxaloacetate => 2-oxoglutarate (M00010)
  Citrate cycle, second carbon oxidation, 2-oxoglutarate => oxaloacetate (M00011)
  Citrate cycle (TCA cycle, Krebs cycle) (M00009)
  Pyruvate oxidation, pyruvate => acetyl-CoA (M00307)

## Related pathways
  Glycolysis / Gluconeogenesis; Ascorbate and aldarate metabolism; Fatty acid biosynthesis; Fatty acid degradation; Oxidative phosphorylation; Arginine biosynthesis; Alanine, aspartate and glutamate metabolism; Valine, leucine and isoleucine degradation; Tyrosine metabolism; D-Amino acid metabolism; Glyoxylate and dicarboxylate metabolism
